One subsystem of Corynebacterium-Pseudopelargi (paromita98/RECONSTRUCTION-OF-GENOME-SCALE-METABOLIC-MODEL), a genome-scale metabolic model of Corynebacterium pseudopelargi: 9 reactions and 4 genes.

1. L-Alanine:2-oxoglutarate aminotransferase, EC 2.6.1.2
   2-Oxoglutarate + L-Alanine <=> Pyruvate + L-Glutamate  (cytosol)
   Genes: NZ_CP033898_1_229933_228731

2. L-Aspartate:2-oxoglutarate aminotransferase, EC 2.6.1.1
   2-Oxoglutarate + L-Aspartate <=> L-Glutamate + Oxaloacetate  (cytosol)

3. L-Phenylalanine:2-oxoglutarate aminotransferase, EC 2.6.1.1, 2.6.1.57, 2.6.1.27
   2-Oxoglutarate + L-Phenylalanine <=> L-Glutamate + Phenylpyruvate  (cytosol)

4. L-Tyrosine:2-oxoglutarate aminotransferase, EC 2.6.1.1
   2-Oxoglutarate + L-Tyrosine <=> L-Glutamate + p-hydroxyphenylpyruvate  (cytosol)

5. L-Cysteine:2-oxoglutarate aminotransferase, EC 2.6.1.1
   2-Oxoglutarate + L-Cysteine <=> L-Glutamate + Mercaptopyruvate  (cytosol)

6. L-Cysteate:2-oxoglutarate aminotransferase, EC 2.6.1.1
   2-Oxoglutarate + L-Cysteate <=> L-Glutamate + 3-Sulfopyruvate  (cytosol)

7. 3-Sulfino-L-alanine:2-oxoglutarate aminotransferase, EC 2.6.1.1
   2-Oxoglutarate + 3-Sulfinoalanine <=> L-Glutamate + 3-Sulfinopyruvate  (cytosol)

8. L-erythro-4-Hydroxyglutamate:2-oxoglutarate aminotransferase, EC 2.6.1.23
   2-Oxoglutarate + (2S,4R)-2-amino-4-hydroxypentanedioate <=> L-Glutamate + (2R)-2-hydroxy-4-oxopentanedioate  (cytosol)
   Genes: NZ_CP033898_1_1744136_1744903

9. oxaloacetate carboxy-lyase (pyruvate-forming), EC 4.1.1.112, 4.1.1.3, 7.2.4.2
   H+ + Oxaloacetate => CO2 + Pyruvate  (cytosol)
   Genes: NZ_CP033898_1_1766425_1764956 or NZ_CP033898_1_1857706_1854335

Genes: NZ_CP033898_1_1766425_1764956, NZ_CP033898_1_1857706_1854335, NZ_CP033898_1_229933_228731, NZ_CP033898_1_1744136_1744903

Subsystem: C4 photosynthetic carbon assimilation cycle, PEPCK type